L-tryptophan biosynthesis in Pseudorhodoferax soli

Class: Amino-acid biosynthesis. Proteins placed by automatic annotation (unreviewed entries).

Sub-pathway: L-tryptophan from chorismate
Step 1 of 5: anthranilate synthase (EC 4.1.3.27). Genes: trpE (DES41_11211, A0A368XC94)
  chorismate + L-glutamine = anthranilate + pyruvate + L-glutamate + H(+) [RHEA:21732]
Step 2 of 5: anthranilate phosphoribosyltransferase (EC 2.4.2.18). Genes: trpD (DES41_1127, A0A368XEB4)
  N-(5-phospho-beta-D-ribosyl)anthranilate + diphosphate = 5-phospho-alpha-D-ribose 1-diphosphate + anthranilate [RHEA:11768]
Step 3 of 5: phosphoribosylanthranilate isomerase (EC 5.3.1.24). Genes: trpF (DES41_102221, A0A368Y6R9)
  N-(5-phospho-beta-D-ribosyl)anthranilate = 1-(2-carboxyphenylamino)-1-deoxy-D-ribulose 5-phosphate [RHEA:21540]
Step 4 of 5: indole-3-glycerol-phosphate synthase (EC 4.1.1.48). Genes: trpC (DES41_1126, A0A368XCI6)
  1-(2-carboxyphenylamino)-1-deoxy-D-ribulose 5-phosphate + H(+) = (1S,2R)-1-C-(indol-3-yl)glycerol 3-phosphate + CO2 + H2O [RHEA:23476]
Step 5 of 5: tryptophan synthase (EC 4.2.1.20). Genes: trpB (DES41_11224, A0A368XC86), trpB (DES41_102222, A0A368Y1D4), trpA (DES41_102223, A0A368Y3H0)
  (1S,2R)-1-C-(indol-3-yl)glycerol 3-phosphate + L-serine = D-glyceraldehyde 3-phosphate + L-tryptophan + H2O [RHEA:10532]
